Organism: Humisphaera borealis M1803, genome GCF_015169395.1 (Planctomycetota); 1 of 46 orthologous groups of one pathway present.

- Csa3, CRISPR-associated protein Csa3, CARF domain (COG3415): IPV69_RS02155 (WP_206293271.1, 162 aa), IPV69_RS04670 (WP_206291034.1, 162 aa), IPV69_RS04770 (WP_206293771.1, 169 aa), IPV69_RS12465 (WP_206295441.1, 352 aa)
Not found in this genome: Cas3 (COG1203), Csm5 (COG1332), Cmr4 (COG1336), Csm3 (COG1337), Cas2 (COG1343), Cas10 (COG1353), Cmr1 (COG1367), Csm2 (COG1421), Cas4 (COG1468), Csx1 (COG1517), Cas1 (COG1518), Csm4 (COG1567), Cas6 (COG1583), Cmr6 (COG1604), Cas5 (COG1688), Cmr3 (COG1769), Cas7 (COG1857), Cas3 (COG2254), Cmr5 (COG3337), Cas9 (COG3513), Cas7 (COG3649), Csm6 (COG4006), Cas4 (COG4343), Cas6a (COG5551), Cas10d (COG5930), Cas12a (COG5931), Cas3f (COG5932), Cas5f (COG5933), Cas6e (COG5934), Cas6f (COG5935), Cas7f (COG5936), Cas8a4 (COG5937), Cas8b1 (COG5938), Cas8b2 (COG5939), Cas8b3 (COG5940), Cas8c (COG5941), Cas8e (COG5942), Cas8f (COG5943), Cas8g1 (COG5944), Csb1gr7 (COG5945), Csb5gr5 (COG5946), Csc1gr5 (COG5947), Csc2gr7 (COG5948), Cse2gr11 (COG5949), Csx10gr5 (COG5950)

Pathway or system: CRISPR-Cas system.
